Carbohydrate-active enzymes of one genome, by CAZy family (locus or protein name [GenBank protein]).
Glycoside Hydrolases (GH) in 15 proteins; GlycosylTransferases (GT) in 31 proteins; Carbohydrate-Binding Modules (CBM) in 7 proteins

GH2 (1): LV515_01430 [QFS33662.1]
GH13 (1): LV515_07950 (GtfA) [QFS34779.1]
GH25 (3): LV515_06975 [QFS34607.1]; LV515_05220 [QFS34314.1]; LV515_05270 [QFS35078.1]
GH25+CBM50+CBM50+CBM50 (1): LV515_06150 [QFS34479.1]
GH36 (1): LV515_00980 [QFS33587.1]
GH65 (1): LV515_00250 [QFS33462.1]
GH68 (1): LV515_00455 [QFS35038.1]
GH73 (3): LV515_06475 [QFS34532.1]; LV515_07420 [QFS34685.1]; LV515_08280 [QFS34841.1]
GH73+CBM50+CBM50+CBM50+CBM50+CBM50 (1): LV515_08915 [QFS34955.1]
GHnc (2): LV515_05285 [QFS34326.1]; LV515_06210 [QFS34486.1]
GT2 (7): LV515_07030 [QFS34618.1]; LV515_04930 (fragment) [QFS34264.1]; LV515_06885 [QFS35104.1]; LV515_04915 (fragment) [QFS34262.1]; LV515_04890 [QFS34257.1]; LV515_05095 [QFS34294.1]; LV515_09150 [QFS34998.1]
GT4 (10): LV515_01785 [QFS33728.1]; LV515_06725 [QFS34563.1]; LV515_04900 (fragment) [QFS34259.1]; LV515_06720 [QFS34562.1]; LV515_06985 [QFS34609.1]; LV515_04935 (fragment) [QFS34265.1]; LV515_05085 (GtfA) [QFS34292.1]; LV515_00355 [QFS33482.1]; LV515_00360 [QFS33483.1]; LV515_04940 (fragment) [QFS34266.1]
GT8 (3): LV515_05080 (GtfB) [QFS34291.1]; LV515_01880 (fragment) [QFS33745.1]; LV515_04590 [QFS34212.1]
GT14 (1): LV515_06965 [QFS34605.1]
GT28 (1): LV515_03015 (MurG) [QFS33924.1]
GT51 (1): LV515_04735 [QFS34233.1]
GT111 (1): LV515_07035 [QFS34619.1]
GT113 (3): LV515_07015 [QFS34615.1]; LV515_06955 (fragment) [QFS34603.1]; LV515_06960 (fragment) [QFS34604.1]
GT119 (2): LV515_03190 [QFS33958.1]; LV515_02330 [QFS33824.1]
GT122 (1): LV515_04910 [QFS34261.1]
GT125 (1): LV515_07025 [QFS34617.1]
CBM50 (5): LV515_03120 [QFS33944.1]; LV515_02065 [QFS33777.1]; LV515_06590 [QFS34549.1]; LV515_03935 [QFS34100.1]; LV515_06615 [QFS34553.1]

Together, these records describe Limosilactobacillus vaginalis LV515.